UMP biosynthesis via de novo pathway in Thauera terpenica 58Eu

Class: Pyrimidine metabolism. Proteins placed by automatic annotation (unreviewed entries).

Sub-pathway: (S)-dihydroorotate from bicarbonate
Step 1 of 3: carbamoyl-phosphate synthase (glutamine-hydrolyzing) (EC 6.3.5.5); glutaminase (EC 3.5.1.2). Genes: carA (M622_09805, S9ZTZ6)
  hydrogencarbonate + L-glutamine + 2 ATP + H2O = carbamoyl phosphate + L-glutamate + 2 ADP + phosphate + 2 H(+) [RHEA:18633]
  L-glutamine + H2O = L-glutamate + NH4(+) [RHEA:15889]
Step 1 of 3: carbamoyl-phosphate synthase (glutamine-hydrolyzing) (EC 6.3.5.5); carbamoyl-phosphate synthase (ammonia) (EC 6.3.4.16). Genes: carB (M622_09810, T0B2M3)
  hydrogencarbonate + L-glutamine + 2 ATP + H2O = carbamoyl phosphate + L-glutamate + 2 ADP + phosphate + 2 H(+) [RHEA:18633]
  hydrogencarbonate + NH4(+) + 2 ATP = carbamoyl phosphate + 2 ADP + phosphate + 2 H(+) [RHEA:18029]
Step 2 of 3: aspartate carbamoyltransferase (EC 2.1.3.2). Genes: pyrB (M622_11270, T0AUZ1)
  carbamoyl phosphate + L-aspartate = N-carbamoyl-L-aspartate + phosphate + H(+) [RHEA:20013]
Step 3 of 3: dihydroorotase (EC 3.5.2.3). Genes: pyrC (M622_03780, S9ZKW8)
  (S)-dihydroorotate + H2O = N-carbamoyl-L-aspartate + H(+) [RHEA:24296]

Sub-pathway: orotate from (S)-dihydroorotate (quinone route)
Step 1 of 1: dihydroorotate dehydrogenase (quinone) (EC 1.3.5.2). Genes: pyrD (M622_02100, S9ZN21)
  (S)-dihydroorotate + a quinone = orotate + a quinol [RHEA:30187]

Sub-pathway: UMP from orotate
Step 1 of 2: orotate phosphoribosyltransferase (EC 2.4.2.10). Genes: pyrE (M622_00730, T0B3F3)
  orotidine 5'-phosphate + diphosphate = orotate + 5-phospho-alpha-D-ribose 1-diphosphate [RHEA:10380]
Step 2 of 2: orotidine-5'-phosphate decarboxylase (EC 4.1.1.23). Genes: pyrF (M622_00095, S9ZIJ5)
  orotidine 5'-phosphate + H(+) = UMP + CO2 [RHEA:11596]
